Organism: Micromonospora matsumotoense. Proteins placed by automatic annotation (unreviewed entries).

Sub-pathway: (S)-dihydroorotate from bicarbonate
Step 1 of 3: carbamoyl-phosphate synthase (glutamine-hydrolyzing) (EC 6.3.5.5); glutaminase (EC 3.5.1.2). Genes: carA (GA0070216_12513, A0A1C5ASB6)
  hydrogencarbonate + L-glutamine + 2 ATP + H2O = carbamoyl phosphate + L-glutamate + 2 ADP + phosphate + 2 H(+) [RHEA:18633]
  L-glutamine + H2O = L-glutamate + NH4(+) [RHEA:15889]
Step 1 of 3: carbamoyl-phosphate synthase (glutamine-hydrolyzing) (EC 6.3.5.5); carbamoyl-phosphate synthase (ammonia) (EC 6.3.4.16). Genes: carB (GA0070216_12514, A0A1C5AS38)
  hydrogencarbonate + L-glutamine + 2 ATP + H2O = carbamoyl phosphate + L-glutamate + 2 ADP + phosphate + 2 H(+) [RHEA:18633]
  hydrogencarbonate + NH4(+) + 2 ATP = carbamoyl phosphate + 2 ADP + phosphate + 2 H(+) [RHEA:18029]
Step 2 of 3: aspartate carbamoyltransferase (EC 2.1.3.2). Genes: pyrB (GA0070216_12511, A0A1C5AS36)
  carbamoyl phosphate + L-aspartate = N-carbamoyl-L-aspartate + phosphate + H(+) [RHEA:20013]
Step 3 of 3: dihydroorotase (EC 3.5.2.3). Genes: pyrC (GA0070216_12512, A0A1C5ASL0)
  (S)-dihydroorotate + H2O = N-carbamoyl-L-aspartate + H(+) [RHEA:24296]

Sub-pathway: orotate from (S)-dihydroorotate (quinone route)
Step 1 of 1: dihydroorotate dehydrogenase (quinone) (EC 1.3.5.2). Genes: pyrD (GA0070216_12516, A0A1C5AS46)
  (S)-dihydroorotate + a quinone = orotate + a quinol [RHEA:30187]

Sub-pathway: UMP from orotate
Step 1 of 2: orotate phosphoribosyltransferase (EC 2.4.2.10). Genes: pyrE (GA0070216_119105, A0A1C5AM29)
  orotidine 5'-phosphate + diphosphate = orotate + 5-phospho-alpha-D-ribose 1-diphosphate [RHEA:10380]
Step 2 of 2: orotidine-5'-phosphate decarboxylase (EC 4.1.1.23). Genes: pyrF (GA0070216_12518, A0A1C5AS25)
  orotidine 5'-phosphate + H(+) = UMP + CO2 [RHEA:11596]

Pathway: UMP biosynthesis via de novo pathway (pyrimidine metabolism) in Micromonospora matsumotoense.
